phospholipid remodeling (phosphatidylcholine, yeast) in Undaria pinnatifida
Subsystem of phaeogem Undaria pinnatifida, a genome-scale metabolic model of Undaria pinnatifida. It holds 3 reactions and 35 genes.

reaction | equation | compartment | EC | gene rule | PMID
RXN-1641 | a phosphatidylcholine + a 1,2-diacyl-sn-glycerol -> a triacyl-sn-glycerol + a 2-lysophosphatidylcholine | cytosol | - | (UNPIN0029CG0020) or (UNPIN0276CG0090) | -
RXN-15065: phospholipase A2 | 1,2-dipalmitoyl-sn-glycero-3-phosphocholine + H2O -> 1-palmitoyl-sn-glycero-3-phosphocholine + palmitate + H+ | cytosol | - | (UNPIN0095CG0320) or (UNPIN0073CG0410) or (UNPIN0494CG0010) or (UNPIN0803CG0070 and UNPIN1215CG0010) or (UNPIN0004CG0790) or (UNPIN0455CG0130) or (UNPIN0269CG0020) or (UNPIN1399CG0030 and UNPIN0333CG0030 and UNPIN1455CG0020 and UNPIN0333CG0050 and UNPIN1399CG0010 and UNPIN0333CG0090 and UNPIN0893CG0020 and UNPIN0333CG0040 and UNPIN0893CG0030 and UNPIN0893CG0010 and UNPIN0333CG0020 and UNPIN1399CG0020) or (UNPIN1855CG0010 and UNPIN0227CG0050) or (UNPIN0491CG0010 and UNPIN2190CG0030) or (UNPIN2364CG0020 and UNPIN3311CG0020 and UNPIN1348CG0030) or (UNPIN0021CG0120) or (UNPIN0100CG0060) | -
RXN-15066 | palmitoyl-CoA + 1-palmitoyl-sn-glycero-3-phosphocholine <-> 1,2-dipalmitoyl-sn-glycero-3-phosphocholine + CoA | cytosol | - | (UNPIN0171CG0100) or (UNPIN0081CG0220) or (UNPIN0032CG0030 and UNPIN0756CG0020) | -